Pathway: Citrate cycle (TCA cycle) - Metarhizium brunneum
KEGG pathway mbrn00020
Organism: Metarhizium brunneum (Eukaryotes > Fungi > Ascomycetes > Sordariomycetes)
Genes are placed on KEGG's reference pathway by orthology. The organism may not use every step.
Class: Metabolism > Carbohydrate metabolism

Citrate cycle (TCA cycle, Krebs cycle) (module M00009, complete in this genome):
Step 1: Acetyl-CoA + Oxaloacetate <=> Citrate. Citrate + CoA <=> Acetyl-CoA + H2O + Oxaloacetate (R00351, EC 2.3.3.1, 2.3.3.5). Catalysed by citrate synthase: gltA (26237884), cit-1 (26239413); 2-methylcitrate synthase: mcsA (26244356).
Step 2: Citrate <=> Isocitrate. Citrate <=> cis-Aconitate + H2O (R01325, EC 4.2.1.3). Catalysed by aconitate hydratase: acoA (26240120). Then: Isocitrate <=> cis-Aconitate + H2O (R01900, EC 4.2.1.3). Catalysed by aconitate hydratase: acoA. Alternatively: Citrate <=> Isocitrate (R01324, EC 4.2.1.3). Catalysed by aconitate hydratase: acoA.
Step 3: Isocitrate => 2-Oxoglutarate. Isocitrate + NADP+ <=> Oxalosuccinate + NADPH + H+ (R01899, EC 1.1.1.42). Catalysed by isocitrate dehydrogenase: icdA (26241386). Then: Oxalosuccinate <=> 2-Oxoglutarate + CO2 (R00268, EC 1.1.1.42). Catalysed by isocitrate dehydrogenase: icdA. Alternatively: Isocitrate + NADP+ <=> 2-Oxoglutarate + CO2 + NADPH + H+ (R00267, EC 1.1.1.42). Catalysed by isocitrate dehydrogenase: icdA. Alternatively: Isocitrate + NAD+ <=> 2-Oxoglutarate + CO2 + NADH + H+ (R00709, EC 1.1.1.41). Catalysed by isocitrate dehydrogenase (NAD+): idh2 (26239320), IDH1 (26245356).
Step 4: 2-Oxoglutarate + Enzyme N6-(lipoyl)lysine => [Dihydrolipoyllysine-residue succinyltransferase] S-succinyldihydrolipoyllysine. 2-Oxoglutarate + Thiamin diphosphate <=> 3-Carboxy-1-hydroxypropyl-ThPP + CO2 (R00621, EC 1.2.4.2). Catalysed by 2-oxoglutarate dehydrogenase E1 component: KGD1 (26239148). Then: 3-Carboxy-1-hydroxypropyl-ThPP + Enzyme N6-(lipoyl)lysine <=> [Dihydrolipoyllysine-residue succinyltransferase] S-succinyldihydrolipoyllysine + Thiamin diphosphate (R03316, EC 1.2.4.2). Catalysed by 2-oxoglutarate dehydrogenase E1 component: KGD1. Alternatively: 2-Oxoglutarate + Enzyme N6-(lipoyl)lysine <=> [Dihydrolipoyllysine-residue succinyltransferase] S-succinyldihydrolipoyllysine + CO2 (R01700, EC 1.2.4.2). Catalysed by 2-oxoglutarate dehydrogenase E1 component: KGD1.
Step 5: [Dihydrolipoyllysine-residue succinyltransferase] S-succinyldihydrolipoyllysine <=> Succinyl-CoA + Enzyme N6-(dihydrolipoyl)lysine. Succinyl-CoA + Enzyme N6-(dihydrolipoyl)lysine <=> CoA + [Dihydrolipoyllysine-residue succinyltransferase] S-succinyldihydrolipoyllysine (R02570, EC 2.3.1.61). Catalysed by 2-oxoglutarate dehydrogenase E2 component (dihydrolipoamide succinyltransferase): KGD2 (26240141).
Step 6: Enzyme N6-(dihydrolipoyl)lysine <=> Enzyme N6-(lipoyl)lysine. Enzyme N6-(dihydrolipoyl)lysine + NAD+ <=> Enzyme N6-(lipoyl)lysine + NADH + H+ (R07618, EC 1.8.1.4). Catalysed by dihydrolipoyl dehydrogenase: dld1 (26240159).
Step 7: Succinyl-CoA <=> Succinate. GTP + Succinate + CoA <=> GDP + Orthophosphate + Succinyl-CoA (R00432, EC 6.2.1.4). Catalysed by succinyl-CoA synthetase alpha subunit: tca-8 (26242025), G6M90_00g111290 (26243121); succinyl-CoA synthetase beta subunit: tca-9_0 (26241844), G6M90_00g111210 (26243128). Alternatively: ITP + Succinate + CoA <=> IDP + Orthophosphate + Succinyl-CoA (R00727, EC 6.2.1.4). Catalysed by succinyl-CoA synthetase alpha subunit: tca-8, G6M90_00g111290; succinyl-CoA synthetase beta subunit: tca-9_0, G6M90_00g111210.
Step 8: Succinate <=> Fumarate. Quinone + Succinate <=> Hydroquinone + Fumarate (R02164, EC 1.3.5.1). Catalysed by succinate dehydrogenase (ubiquinone) flavoprotein subunit: G6M90_00g012030 (26238763); succinate dehydrogenase (ubiquinone) iron-sulfur subunit: SDH2 (26246127); succinate dehydrogenase (ubiquinone) cytochrome b560 subunit: sdh3 (26247138); succinate dehydrogenase (ubiquinone) membrane anchor subunit: G6M90_00g092340 (26245346).
Step 9: Fumarate <=> (S)-Malate. (S)-Malate <=> Fumarate + H2O (R01082, EC 4.2.1.2). Catalysed by fumarate hydratase, class II: FUMR (26245620).
Step 10: (S)-Malate <=> Oxaloacetate. (S)-Malate + NAD+ <=> Oxaloacetate + NADH + H+ (R00342, EC 1.1.1.37). Catalysed by malate dehydrogenase: MDH1_0 (26238906), MDH1_1 (26242717).

Pyruvate oxidation, pyruvate => acetyl-CoA (module M00307, complete in this genome):
Step 1: Pyruvate + Thiamin diphosphate => 2-(alpha-Hydroxyethyl)thiamine diphosphate. Pyruvate + Thiamin diphosphate <=> 2-(alpha-Hydroxyethyl)thiamine diphosphate + CO2 (R00014, EC 1.2.4.1). Catalysed by pyruvate dehydrogenase E1 component subunit alpha: PDA1 (26244859); pyruvate dehydrogenase E1 component subunit beta: pdb1 (26243678).
Step 2: 2-(alpha-Hydroxyethyl)thiamine diphosphate + Enzyme N6-(lipoyl)lysine <=> [Dihydrolipoyllysine-residue acetyltransferase] S-acetyldihydrolipoyllysine + Thiamin diphosphate (R03270, EC 1.2.4.1). Catalysed by pyruvate dehydrogenase E1 component subunit alpha: PDA1; pyruvate dehydrogenase E1 component subunit beta: pdb1.
Step 3: [Dihydrolipoyllysine-residue acetyltransferase] S-acetyldihydrolipoyllysine <=> Acetyl-CoA + Enzyme N6-(dihydrolipoyl)lysine. Acetyl-CoA + Enzyme N6-(dihydrolipoyl)lysine <=> CoA + [Dihydrolipoyllysine-residue acetyltransferase] S-acetyldihydrolipoyllysine (R02569, EC 2.3.1.12). Catalysed by pyruvate dehydrogenase E2 component (dihydrolipoyllysine-residue acetyltransferase): mrp-3 (26241751).
* Alternative to steps 1-3: Pyruvate => Acetyl-CoA. Pyruvate + CoA + NAD+ <=> Acetyl-CoA + CO2 + NADH + H+ (R00209, EC 1.2.1.104). Catalysed by pyruvate dehydrogenase E1 component subunit alpha: PDA1; pyruvate dehydrogenase E1 component subunit beta: pdb1; dihydrolipoyl dehydrogenase: dld1; pyruvate dehydrogenase E2 component (dihydrolipoyllysine-residue acetyltransferase): mrp-3.
Step 4: Enzyme N6-(dihydrolipoyl)lysine <=> Enzyme N6-(lipoyl)lysine. Reaction R07618 (dld1), as in step 6 of module M00009.

Further reactions:
* Acetyl-CoA + Oxaloacetate <=> Citrate. ATP + Citrate + CoA <=> ADP + Orthophosphate + Acetyl-CoA + Oxaloacetate (R00352, EC 2.3.3.8). Catalysed by ATP citrate (pro-S)-lyase: G6M90_00g071510 (26241942), G6M90_00g071500 (26241943).
* Oxaloacetate => Phosphoenolpyruvate. ATP + Oxaloacetate <=> ADP + Phosphoenolpyruvate + CO2 (R00341, EC 4.1.1.49). Catalysed by phosphoenolpyruvate carboxykinase (ATP): acu-6 (26239871).
* Pyruvate => Oxaloacetate. ATP + Pyruvate + HCO3- <=> ADP + Orthophosphate + Oxaloacetate (R00344, EC 6.4.1.1). Catalysed by pyruvate carboxylase: pyc_1 (26240443).

Modules complete in this genome:
* Citrate cycle, first carbon oxidation, oxaloacetate => 2-oxoglutarate (M00010)
* Citrate cycle, second carbon oxidation, 2-oxoglutarate => oxaloacetate (M00011)
* Gluconeogenesis, oxaloacetate => fructose-6P (M00003)
* Citrate cycle (TCA cycle, Krebs cycle) (M00009)
* Pyruvate oxidation, pyruvate => acetyl-CoA (M00307)
